Organism: Ruthenibacterium lactatiformans, genome GCF_900683755.1 (Clostridia); 9 of 16 orthologous groups of one pathway present.

- GltA, Citrate synthase (COG0372; EC 2.3.3.16): E4L75_RS13615 (WP_050005138.1, 458 aa), E4L75_RS18475 (WP_009321928.1, 454 aa)
  oxaloacetate + acetyl-CoA + H2O = citrate + CoA + H(+)
- AcnA, Aconitase A (COG1048; EC 4.2.1.3): E4L75_RS09515 (WP_009325414.1, 643 aa)
  citrate = D-threo-isocitrate
- LeuB, Isocitrate dehydrogenase (COG0473; EC 1.1.1.42): E4L75_RS09510 (WP_119980738.1, 385 aa), E4L75_RS13900 (WP_134108817.1, 356 aa)
  D-threo-isocitrate + NADP(+) = 2-oxoglutarate + CO2 + NADPH
- SucD, Succinyl-CoA synthetase, alpha subunit (COG0074; EC 6.2.1.5): E4L75_RS05270 (WP_050006083.1, 521 aa)
  succinate + ATP + CoA = succinyl-CoA + ADP + phosphate
- SdhA, Succinate dehydrogenase, flavoprotein subunit (COG1053; EC 1.3.5.1): E4L75_RS14585 (WP_117473653.1, 552 aa), E4L75_RS18960 (WP_134109702.1, 649 aa)
  a quinone + succinate = fumarate + a quinol
- TtdA, Fumarate hydratase class I, N-terminal domain (COG1951; EC 4.2.1.2): E4L75_RS16400 (WP_009324950.1, 280 aa)
  (S)-malate = fumarate + H2O
- FumA, Fumarate hydratase class I, C-terminal domain (COG1838; EC 4.2.1.2): E4L75_RS16395 (WP_009324949.1, 187 aa)
  (S)-malate = fumarate + H2O
- Mdh, Malate dehydrogenase (COG0039; EC 1.1.1.37): E4L75_RS19510 (WP_055080209.1, 309 aa), E4L75_RS20190 (WP_009323836.1, 316 aa)
  (S)-malate + NAD(+) = oxaloacetate + NADH + H(+)
- AllD, Malate dehydrogenase (COG2055; EC 1.1.1.37): E4L75_RS10220 (WP_009325567.1, 333 aa)
  (S)-malate + NAD(+) = oxaloacetate + NADH + H(+)
Not found in this genome: AcnB (COG1049), Icd (COG0538), IcdM (COG2838), SucA (COG0567), SucC (COG0045), SdhB/FrdB (COG0479), FumC (COG0114)

Pathway or system: TCA cycle.
